Pathway: Carotenoid biosynthesis - Echinicola marina
KEGG pathway emai00906
Organism: Echinicola marina (Prokaryotes > Bacteria > Bacteroidota > Echinicola)
Derived from the reference map by orthology, which does not show that the pathway is active here.
Class: Metabolism > Metabolism of terpenoids and polyketides

## Astaxanthin biosynthesis, beta-carotene => astaxanthin (module M01044, complete in this genome)
Step 1: beta-Carotene => Echinenone. beta-Carotene + 2 Reduced acceptor + 2 Oxygen <=> Echinenone + 2 Acceptor + 3 H2O (R05345, EC 1.14.99.63). Catalysed by beta-carotene/zeaxanthin 4-ketolase: KZP23_05095.
Step 2: Echinenone => Canthaxanthin. Echinenone + 2 Reduced acceptor + 2 Oxygen <=> Canthaxanthin + 2 Acceptor + 3 H2O (R07563, EC 1.14.99.63). Catalysed by beta-carotene/zeaxanthin 4-ketolase: KZP23_05095.
Step 3: Canthaxanthin => Phoenicoxanthin. Canthaxanthin + 2 Reduced ferredoxin + H+ + Oxygen <=> Phoenicoxanthin + 2 Oxidized ferredoxin + H2O (R07568, EC 1.14.15.24). Catalysed by beta-carotene 3-hydroxylase: KZP23_05130.
Step 4: Phoenicoxanthin => Astaxanthin. Phoenicoxanthin + 2 Reduced ferredoxin + H+ + Oxygen <=> Astaxanthin + 2 Oxidized ferredoxin + H2O (R07572, EC 1.14.15.24). Catalysed by beta-carotene 3-hydroxylase: KZP23_05130.

## Zeaxanthin biosynthesis, lycopene => beta-carotene => zeaxanthin (module M01045, partly present)
Step 1: Lycopene => gamma-Carotene. Reaction R05341. No gene is listed for this step.
Step 2: gamma-Carotene => beta-Carotene. Reaction R03824. No gene is listed for this step.
Step 3: beta-Carotene => beta-Cryptoxanthin. beta-Carotene + 2 Reduced ferredoxin + H+ + Oxygen <=> beta-Cryptoxanthin + 2 Oxidized ferredoxin + H2O (R07558, EC 1.14.15.24). Catalysed by beta-carotene 3-hydroxylase: KZP23_05130.
Step 4: beta-Cryptoxanthin => Zeaxanthin. beta-Cryptoxanthin + 2 Reduced ferredoxin + H+ + Oxygen <=> Zeaxanthin + 2 Oxidized ferredoxin + H2O (R07559, EC 1.14.15.24). Catalysed by beta-carotene 3-hydroxylase: KZP23_05130.

## Further reactions
  15-cis-Phytoene => all-trans-Phytofluene. 15-cis-Phytoene + Acceptor <=> all-trans-Phytofluene + Reduced acceptor (R09692, EC 1.3.99.28, 1.3.99.29, 1.3.99.31). Catalysed by phytoene desaturase: crtI (KZP23_05115).
  all-trans-Phytofluene => all-trans-zeta-Carotene. all-trans-Phytofluene + Acceptor <=> all-trans-zeta-Carotene + Reduced acceptor (R04787, EC 1.3.99.28, 1.3.99.29, 1.3.99.31). Catalysed by phytoene desaturase: crtI.
  all-trans-zeta-Carotene => all-trans-Neurosporene. all-trans-zeta-Carotene + Reduced acceptor + Oxygen <=> all-trans-Neurosporene + 2 H2O + Acceptor (R04798, EC 1.3.99.26, 1.3.99.28, 1.3.99.31). Catalysed by phytoene desaturase: crtI.
  all-trans-Neurosporene => Lycopene. all-trans-Neurosporene + Reduced acceptor + Oxygen <=> Lycopene + Acceptor + 2 H2O (R04800, EC 1.3.99.26, 1.3.99.31). Catalysed by phytoene desaturase: crtI.
  alpha-Carotene => Zeinoxanthin. alpha-Carotene + 2 Reduced ferredoxin + H+ + Oxygen <=> Zeinoxanthin + 2 Oxidized ferredoxin + H2O (R07530, EC 1.14.15.24). Catalysed by beta-carotene 3-hydroxylase: KZP23_05130.
  (3R,2'S)-Myxol 2'-alpha-L-fucoside => (3S,2'S)-4-Ketomyxol 2'-alpha-L-fucoside. (3R,2'S)-Myxol 2'-alpha-L-fucoside + 2 Reduced acceptor + 2 Oxygen <=> (3S,2'S)-4-Ketomyxol 2'-alpha-L-fucoside + 2 Acceptor + 3 H2O (R07557, EC 1.14.99.64). Catalysed by beta-carotene/zeaxanthin 4-ketolase: KZP23_05095.
  alpha-Cryptoxanthin => Lutein. alpha-Cryptoxanthin + 2 Reduced ferredoxin + H+ + Oxygen <=> Lutein + 2 Oxidized ferredoxin + H2O (R07851, EC 1.14.15.24). Catalysed by beta-carotene 3-hydroxylase: KZP23_05130.
  Echinenone => 3'-Hydroxyechinenone. Echinenone + 2 Reduced ferredoxin + H+ + Oxygen <=> 3'-Hydroxyechinenone + 2 Oxidized ferredoxin + H2O (R07561, EC 1.14.15.24). Catalysed by beta-carotene 3-hydroxylase: KZP23_05130.
  3'-Hydroxyechinenone => Phoenicoxanthin. 3'-Hydroxyechinenone + 2 Reduced acceptor + 2 Oxygen <=> Phoenicoxanthin + 2 Acceptor + 3 H2O (R07566, EC 1.14.99.64). Catalysed by beta-carotene/zeaxanthin 4-ketolase: KZP23_05095.
  3'-Hydroxyechinenone => Adonixanthin. 3'-Hydroxyechinenone + 2 Reduced ferredoxin + H+ + Oxygen <=> Adonixanthin + 2 Oxidized ferredoxin + H2O (R07569, EC 1.14.15.24). Catalysed by beta-carotene 3-hydroxylase: KZP23_05130.
  Adonixanthin => Astaxanthin. Adonixanthin + 2 Reduced acceptor + 2 Oxygen <=> Astaxanthin + 2 Acceptor + 3 H2O (R07573, EC 1.14.99.64). Catalysed by beta-carotene/zeaxanthin 4-ketolase: KZP23_05095.
  Echinenone => 3-Hydroxyechinenone. Echinenone + 2 Reduced ferredoxin + H+ + Oxygen <=> 3-Hydroxyechinenone + 2 Oxidized ferredoxin + H2O (R07562, EC 1.14.15.24). Catalysed by beta-carotene 3-hydroxylase: KZP23_05130.
  3-Hydroxyechinenone => Phoenicoxanthin. 3-Hydroxyechinenone + 2 Reduced acceptor + 2 Oxygen <=> Phoenicoxanthin + 2 Acceptor + 3 H2O (R07567, EC 1.14.99.63). Catalysed by beta-carotene/zeaxanthin 4-ketolase: KZP23_05095.
  3-Hydroxyechinenone => Adonixanthin. 3-Hydroxyechinenone + 2 Reduced ferredoxin + H+ + Oxygen <=> Adonixanthin + 2 Oxidized ferredoxin + H2O (R07570, EC 1.14.15.24). Catalysed by beta-carotene 3-hydroxylase: KZP23_05130.
  Zeaxanthin => Adonixanthin. Zeaxanthin + 2 Reduced acceptor + 2 Oxygen <=> Adonixanthin + 2 Acceptor + 3 H2O (R07571, EC 1.14.99.64). Catalysed by beta-carotene/zeaxanthin 4-ketolase: KZP23_05095.
  beta-Cryptoxanthin => 3'-Hydroxyechinenone. beta-Cryptoxanthin + 2 Reduced acceptor + 2 Oxygen <=> 3'-Hydroxyechinenone + 2 Acceptor + 3 H2O (R07564, EC 1.14.99.63). Catalysed by beta-carotene/zeaxanthin 4-ketolase: KZP23_05095.
  beta-Cryptoxanthin => 3-Hydroxyechinenone. beta-Cryptoxanthin + 2 Reduced acceptor + 2 Oxygen <=> 3-Hydroxyechinenone + 2 Acceptor + 3 H2O (R07565, EC 1.14.99.64). Catalysed by beta-carotene/zeaxanthin 4-ketolase: KZP23_05095.

## Modules complete in this genome
  Astaxanthin biosynthesis, beta-carotene => astaxanthin (M01044)
